Organism: Mangrovibacter plantisponsor. Proteins placed by automatic annotation (unreviewed entries).

Sub-pathway: D-alanine from L-alanine
Step 1 of 1: alanine racemase (EC 5.1.1.1). Genes: DES37_10963 (A0A317PXE8), DES37_10836 (A0A317Q275)
  L-alanine = D-alanine [RHEA:20249]

Pathway: D-alanine biosynthesis (amino-acid biosynthesis) in Mangrovibacter plantisponsor.
